Threonine and Lysine Metabolism in Azoarcus olearius DQS4
Subsystem of EMBL GEMs Azoarcus olearius DQS4, a genome-scale metabolic model of Azoarcus olearius DQS4. It holds 13 reactions and 15 genes.
The model file names no subsystems; reactions are grouped by the subsystem or pathway that their identifiers have in BiGG, VMH, KEGG or MetaCyc, so a group may be only a fragment of its pathway.

1. Aspartate-semialdehyde dehydrogenase (ASAD), EC 1.2.1.11
   L-Aspartate 4-semialdehyde + NADP+ + Phosphate <=> 4-Phospho-L-aspartate + H+ + NADPH  (cytosol)
   Genes: WP_041642359.1

2. Aspartate kinase (ASPK), EC 2.7.2.4
   L-Aspartate + ATP <=> 4-Phospho-L-aspartate + ADP  (cytosol)
   Genes: WP_011766840.1

3. L-allo-threonine dehydrogenase (ATHRDHr), EC 1.1.1.381
   L-Allo-threonine + NADP+ <=> L-2-Amino-3-oxobutanoate + H+ + NADPH  (cytosol)
   Genes: WP_065340448.1

4. Dihydrodipicolinate synthase (DHDPS)
   L-Aspartate 4-semialdehyde + Pyruvate => 2,3-Dihydrodipicolinate + H+ + 2 H2O  (cytosol)
   Genes: WP_011764830.1

5. Dihydrodipicolinate reductase (NADPH) (DHDPRy), EC 1.3.1.26
   2,3-Dihydrodipicolinate + H+ + NADPH => NADP+ + 2,3,4,5-Tetrahydrodipicolinate  (cytosol)
   Genes: WP_065340819.1

6. Tetrahydrodipicolinate succinylase (THDPS), EC 2.3.1.117
   H2O + Succinyl-CoA + 2,3,4,5-Tetrahydrodipicolinate => CoA + N-Succinyl-2-L-amino-6-oxoheptanedioate  (cytosol)
   Genes: WP_011765736.1

7. Succinyldiaminopimelate transaminase (SDPTA), EC 2.6.1.17
   2-Oxoglutarate + N-Succinyl-LL-2,6-diaminoheptanedioate <=> L-Glutamate + N-Succinyl-2-L-amino-6-oxoheptanedioate  (cytosol)
   Genes: WP_065339975.1 or WP_065340459.1

8. Homoserine kinase (HSK), EC 2.7.1.39
   ATP + L-Homoserine => ADP + H+ + O-Phospho-L-homoserine  (cytosol)
   Genes: WP_011767326.1

9. Threonine synthase (THRS), EC 4.2.3.1
   H2O + O-Phospho-L-homoserine => Phosphate + L-Threonine  (cytosol)
   Genes: WP_065340478.1

10. Succinyl-diaminopimelate desuccinylase (SDPDS), EC 3.5.1.18
   H2O + N-Succinyl-LL-2,6-diaminoheptanedioate => LL-2,6-Diaminoheptanedioate + Succinate  (cytosol)
   Genes: WP_011765738.1

11. Diaminopimelate epimerase (DAPE), EC 5.1.1.7
   LL-2,6-Diaminoheptanedioate <=> Meso-2,6-Diaminoheptanedioate  (cytosol)
   Genes: WP_065339659.1

12. Diaminopimelate decarboxylase (DAPDC), EC 4.1.1.20
   Meso-2,6-Diaminoheptanedioate + H+ => CO2 + L-Lysine  (cytosol)
   Genes: WP_065341187.1 or WP_065341398.1

13. Lysine decarboxylase (LYSDC), EC 4.1.1.18
   H+ + L-Lysine => 1,5-Diaminopentane + CO2  (cytosol)
   Genes: WP_065341166.1

Genes: WP_041642359.1, WP_011766840.1, WP_065340448.1, WP_065341187.1, WP_065341398.1, WP_065339659.1, WP_065340819.1, WP_011764830.1, WP_011767326.1, WP_065341166.1, WP_011765738.1, WP_065339975.1, WP_065340459.1, WP_011765736.1, WP_065340478.1